Malonyl-CoA biosynthesis in Aureliella helgolandensis

Class: Lipid metabolism. Proteins placed by automatic annotation (unreviewed entries).

Sub-pathway: malonyl-CoA from acetyl-CoA
Step 1 of 1: biotin carboxylase (EC 6.3.4.14). Genes: accC (Q31a_12530, A0A518G317)
  N(6)-biotinyl-L-lysyl-[protein] + hydrogencarbonate + ATP = N(6)-carboxybiotinyl-L-lysyl-[protein] + ADP + phosphate + H(+) [RHEA:13501]
Step 1 of 1: acetyl-CoA carboxytransferase (EC 2.1.3.15). Genes: accD (Q31a_22300, A0A518G5Q6), accA (Q31a_56770, A0A518GFB6)
  N(6)-carboxybiotinyl-L-lysyl-[protein] + acetyl-CoA = N(6)-biotinyl-L-lysyl-[protein] + malonyl-CoA [RHEA:54728]
